Amino acid biosynthesis

Organism: Triticum urartu
Source: Plant Reactome R-TUR-5655122; GO: amino acid biosynthetic process (GO:0008652)

Inferred computationally, by protein orthology, from the curated rice pathway; names of forms and residue numbers follow that pathway's proteins.

Part of: Amino acid metabolism
Sub-pathways:
- Alanine biosynthesis III
- Beta-alanine biosynthesis I
- Beta-alanine biosynthesis II
- Beta-alanine biosynthesis III
- Arginine biosynthesis
- Arginine biosynthesis II (acetyl cycle)
- Arginine degradation
- Asparagine biosynthesis
- Asparagine biosynthesis III
- Aspartate biosynthesis I
- Canavanine biosynthesis
- Citrulline biosynthesis
- Cysteine biosynthesis I
- Glutamate biosynthesis I
- Glutamine biosynthesis I
- Glycine biosynthesis I
- Histidine biosynthesis I
- Homocysteine biosynthesis
- Homoserine biosynthesis
- Isoleucine biosynthesis from threonine
- Leucine biosynthesis
- Lysine biosynthesis I
- Lysine biosynthesis II
- Lysine biosynthesis VI
- Methionine biosynthesis II
- Ornithine biosynthesis
- Phenylalanine biosynthesis I
- Tryptophan biosynthesis
- Proline biosynthesis I
- Proline biosynthesis V (from arginine)
- Threonine biosynthesis from homoserine
- Valine biosynthesis
- Chorismate biosynthesis
- Glycine betaine biosynthesis III

Members (sub-pathways included) (153): AAT, ALDH12A1, ALDH7B4, APG10, ASP5, AT-IE, BETA-UP, CBL, CBSX3, CRR1, DELTA-OAT, EMB1144, HDH, HMT-1, IIL1, IMPL2, LOC125506147, LOC125506153, LOC125506154, LOC125506155, LOC125507116, LOC125507861, LOC125508502, LOC125508676, LOC125508766, LOC125508774, LOC125508986, LOC125509777, LOC125510178, LOC125510267, LOC125510667, LOC125510868, LOC125511260, LOC125511504, LOC125512598, LOC125512854, LOC125512946, LOC125513053, LOC125513217, LOC125513220, LOC125513282, LOC125513539, LOC125513633, LOC125513697, LOC125513701, LOC125513963, LOC125514170, LOC125514183, LOC125514310, LOC125514541, LOC125514601, LOC125514922, LOC125515231, LOC125515240, LOC125515736, LOC125516169, LOC125516814, LOC125517214, LOC125517338, LOC125517634, LOC125518199, LOC125519157, LOC125519855, LOC125520479, LOC125520835, LOC125521056, LOC125522953, LOC125523163, LOC125523452, LOC125524382, LOC125525032, LOC125530074, LOC125530321, LOC125530466, LOC125531228, LOC125531288, LOC125531679, LOC125534519, LOC125536199, LOC125536297, LOC125537363, LOC125538607, LOC125538616, LOC125538723, LOC125539218, LOC125539308, LOC125539362, LOC125539427, LOC125539711, LOC125539758, LOC125540035, LOC125542439, LOC125542670, LOC125542755, LOC125542877, LOC125543787, LOC125544746, LOC125544865, LOC125545829, LOC125546608, LOC125546762, LOC125547968, LOC125550567, LOC125550708, LOC125551944, LOC125552019, LOC125552027, LOC125552069, LOC125552119, LOC125552229, LOC125552596, LOC125552607, LOC125552791, LOC125553152, LOC125554102, LOC125555978, NFS1, OTC, P5CR, P5CS1, PAO5, PYD1, PYD2, SK1, SKL1, SKL2, TRP1, TSBTYPE2, TuG1812G0100001216.01, TuG1812G0100004223.01, TuG1812G0200000846.01, TuG1812G0200000885.01, TuG1812G0200005928.01, TuG1812G0300000436.01, TuG1812G0300000956.01, TuG1812G0300001146.01, TuG1812G0300003775.01, TuG1812G0400000156.01, TuG1812G0400000780.01, TuG1812G0500000276.01, TuG1812G0600000776.01, TuG1812G0700001881.01, TuG1812G0700002601.01, TuG1812G0700002674.01, TuG1812G0700003015.01, TuG1812G0700003852.01, TuG1812G0700004990.01, TuG1812S0000278300.01, TuG1812S0001192900.01, TuG1812S0001763300.01, TuG1812S0002968500.01, TuG1812S0003028900.01, TuG1812S0003357700.01